EMBL GEMs Chitinophaga arvensicola DSM 3695: Lipopolysaccharide Biosynthesis / Recycling
Organism: Chitinophaga arvensicola DSM 3695
52 reactions and 28 genes.
The model file names no subsystems; reactions are grouped by the subsystem or pathway that their identifiers have in BiGG, VMH, KEGG or MetaCyc, so a group may be only a fragment of its pathway.

1. 3-deoxy -D-manno-octulosonic -acid 8-phosphate synthase, EC 2.5.1.55
   D-Arabinose 5-phosphate + H2O + Phosphoenolpyruvate => 3-Deoxy-D-manno-octulosonate 8-phosphate + Phosphate  (cytosol)
   Genes: WP_089894168.1

2. 3-deoxy-manno-octulosonate-8-phosphatase, EC 3.1.3.45
   H2O + 3-Deoxy-D-manno-octulosonate 8-phosphate => 3-Deoxy-D-manno-2-octulosonate + Phosphate  (cytosol)
   Genes: WP_089896854.1

3. 3-deoxy-manno-octulosonate cytidylyltransferase, EC 2.7.7.38
   CTP + 3-Deoxy-D-manno-2-octulosonate => CMP-3-deoxy-D-manno-octulosonate + Diphosphate  (cytosol)
   Genes: WP_089890364.1

4. 3-deoxy-D-manno-octulosonic acid transferase, EC 2.4.99.12
   CMP-3-deoxy-D-manno-octulosonate + 2,3,2'3'-Tetrakis(beta-hydroxymyristoyl)-D-glucosaminyl-1,6-beta-D-glucosamine 1,4'-bisphosphate => CMP + H+ + KDO-lipid IV(A)  (cytosol)
   Genes: WP_089903466.1

5. 3-deoxy-D-manno-octulosonic acid transferase, EC 2.4.99.13
   CMP-3-deoxy-D-manno-octulosonate + KDO-lipid IV(A) => CMP + H+ + KDO(2)-lipid IV(A)  (cytosol)
   Genes: WP_089903466.1

6. Endotoxin Synthesis (lauroyl transferase), EC 2.3.1.241
   Dodecanoyl-ACP (n-C12:0ACP) + KDO(2)-lipid IV(A) => Acyl carrier protein + KDO(2)-lipid IV(A) with laurate  (cytosol)
   Genes: WP_089889924.1

7. UDP-N-acetylglucosamine acyltransferase, EC 2.3.1.129
   (R)-3-Hydroxytetradecanoyl-[acyl-carrier protein] + UDP-N-acetyl-D-glucosamine <=> Acyl carrier protein + UDP-3-O-(3-hydroxytetradecanoyl)-N-acetylglucosamine  (cytosol)
   Genes: WP_079473565.1 or (WP_012788038.1 and WP_079473565.1)

8. UDP-2-N-acetylglucose-2,3-diamine acyltransferase
   (R)-3-Hydroxytetradecanoyl-[acyl-carrier protein] + UDP-2-N-acetylglucose-2,3-diamine <=> Acyl carrier protein + H+ + UDP-3-N-(3-hydroxytetradecanoyl)-2-N-acetylglucosediamine  (cytosol)
   Genes: WP_079473565.1

9. UDP-3-N-2-N-acetylglucosediamine deacetylase
   H2O + UDP-3-N-(3-hydroxytetradecanoyl)-2-N-acetylglucosediamine => Acetate + UDP-3-N-(3-hydroxytetradecanoyl)-glucose-2,3-diamine  (cytosol)

10. UDP-3-N-(3-hydroxymyristoyl)glucosediamine 2-N-acyltransferase
   (R)-3-Hydroxytetradecanoyl-[acyl-carrier protein] + UDP-3-N-(3-hydroxytetradecanoyl)-glucose-2,3-diamine => Acyl carrier protein + H+ + UDP-2,3-bis(3-hydroxytetradecanoyl)glucosediamine  (cytosol)
   Genes: WP_089889059.1

11. Lipid A disaccaride synthase (glucosediaminyl)
   2,3-Bis(3-hydroxytetradecanoyl)-beta-D-glucosediamine 1-phosphate + UDP-2,3-bis(3-hydroxytetradecanoyl)glucosediamine => H+ + UDP + Lipid A Disaccharide (glucosediaminyl)  (cytosol)
   Genes: WP_089892800.1

12. Tetraacyldisaccharide 4'kinase (glucosediaminyl)
   ATP + Lipid A Disaccharide (glucosediaminyl) => ADP + H+ + 2,3,2'3'-Tetrakis(beta-hydroxymyristoyl)-D-glucosaminyl-1,6-beta-D-glucosediaminyl 1,4'-bisphosphate  (cytosol)
   Genes: WP_089897125.1

13. 3-deoxy-D-manno-octulosonic acid transferase (glucosediaminyl)
   CMP-3-deoxy-D-manno-octulosonate + 2,3,2'3'-Tetrakis(beta-hydroxymyristoyl)-D-glucosaminyl-1,6-beta-D-glucosediaminyl 1,4'-bisphosphate => CMP + H+ + KDO-lipid IV(A) (glucosediaminyl)  (cytosol)

14. 3-deoxy-D-manno-octulosonic acid transferase (glucosediaminyl)
   CMP-3-deoxy-D-manno-octulosonate + KDO-lipid IV(A) (glucosediaminyl) => CMP + H+ + KDO(2)-lipid IV(A) (glucosediaminyl)  (cytosol)

15. Endotoxin Synthesis (lauroyl transferase) (glucosediaminyl)
   Dodecanoyl-ACP (n-C12:0ACP) + KDO(2)-lipid IV(A) (glucosediaminyl) => Acyl carrier protein + KDO(2)-lipid IV(A) with laurate (glucosediaminyl)  (cytosol)

16. Endotoxin Synthesis (myristoyl transferase) (glucosediaminyl)
   Myristoyl-ACP (n-C14:0ACP) + KDO(2)-lipid IV(A) with laurate (glucosediaminyl) => Acyl carrier protein + KDO(2)-lipid (A) (glucosediaminyl)  (cytosol)

17. Heptosyltransferase I (LPS core synthesis) (glucosediaminyl)
   ADP-L-glycero-D-manno-heptose + KDO(2)-lipid (A) (glucosediaminyl) => ADP + H+ + Heptosyl-kdo2-lipidA (glucosediaminyl)  (cytosol)

18. Heptosyltransferase II (LPS core synthesis) (glucosediaminyl)
   ADP-L-glycero-D-manno-heptose + Heptosyl-kdo2-lipidA (glucosediaminyl) => ADP + H+ + Heptosyl-heptosyl-kdo2-lipidA (glucosediaminyl)  (cytosol)
   Genes: WP_089902895.1

19. Glucosyltransferase (LPS core synthesis) (glucosediamine) (glucosyl-(1->4Hep1)-heptosyl-(1->3)-heptosyl-(1->5)-kdo2-lipidA)
   UDPglucose + Heptosyl-heptosyl-kdo2-lipidA (glucosediaminyl) => H+ + UDP + Glucosyl-heptosyl-heptosyl-kdo2-lipidA (glucosediamine)  (cytosol)

20. Heptosyltransferase (LPS core synthesis) (glucosediamine) (heptosyl-(1->3Hep2)-glucosyl-(1->4Hep1)-heptosyl-(1->3)-heptosyl-(1->5)-kdo2-lipidA)
   ADP-L-glycero-D-manno-heptose + Glucosyl-heptosyl-heptosyl-kdo2-lipidA (glucosediamine) => ADP + H+ + Heptosyl-glucosyl-heptosyl-heptosyl-kdo2-lipidA (glucosediamine)  (cytosol)

21. Geobacter metallireucens modelified lipid A transport via ABC system (periplasm)
   ATP [cytosol] + H2O [cytosol] + Heptosyl-glucosyl-heptosyl-heptosyl-kdo2-lipidA (glucosediamine) [cytosol] => ADP [cytosol] + H+ [cytosol] + Phosphate [cytosol] + Heptosyl-glucosyl-heptosyl-heptosyl-kdo2-lipidA (glucosediamine) [periplasm]
   Genes: WP_089891681.1

22. 4-amino-4-deoxy-L-arabinotransferase (LPS lipid A modification, periplasmic face of membrane))
   Undecaprenyl phosphate-4-amino-4-deoxy-L-arabinose + Heptosyl-glucosyl-heptosyl-heptosyl-kdo2-lipidA (glucosediamine) => Undecaprenyl phosphate + 4-Amino-4-deoxy-L-arabinose modified core oligosaccharide lipid A (G. metallireducens, variant 2)  (periplasm)
   Genes: WP_089888986.1

23. G. metallireducens core lipid A transport via ABC system (periplasm to extracellular)
   ATP [cytosol] + H2O [cytosol] + 4-Amino-4-deoxy-L-arabinose modified core oligosaccharide lipid A (G. metallireducens, variant 2) [periplasm] => ADP [cytosol] + H+ [cytosol] + Phosphate [cytosol] + 4-Amino-4-deoxy-L-arabinose modified core oligosaccharide lipid A (G. metallireducens, variant 2) [extracellular space]

24. Undecaprenyl phosphate transport (cytoplasm to periplasm)
   Undecaprenyl phosphate [periplasm] => Undecaprenyl phosphate [cytosol]

25. Galactosyltransferase LPS O antigen biosynthesis
   Undecaprenyl phosphate + UDPgalactose => UMP + Undecaprenyl-diphosphate-galactose  (cytosol)

26. Rhamnosyl transferase LPS O antigen biosynthesis
   DTDP-L-rhamnose + Undecaprenyl-diphosphate-galactose => DTDP + H+ + Undecaprenyl-diphosphate-galactose-rhamnose  (cytosol)

27. Mannosyl transferase LPS O antigen biosynthesis
   GDP-D-mannose + Undecaprenyl-diphosphate-galactose-rhamnose => GDP + H+ + Undecaprenyl-diphosphate-galactose-rhamnose-mannose  (cytosol)

28. Abequosyl transferase LPS O antigen biosynthesis
   Undecaprenyl-diphosphate-galactose-rhamnose-mannose + CDP-abequose => CDP + H+ + Undecaprenyl diphosphate galactose-rhamnose-mannose-abequose  (cytosol)

29. Undecaprenyl phosphate-L-Ara4FN transferase
   Undecaprenyl phosphate + Uridine 5''-diphospho-{beta}-4-deoxy-4-formamido-L-arabinose => Undecaprenyl phosphate-4-amino-4-formyl-L-arabinose + UDP  (cytosol)
   Genes: WP_089896049.1

30. Undecaprenyl phosphate-L-Ara4FN formylase
   H2O + Undecaprenyl phosphate-4-amino-4-formyl-L-arabinose => Formate + Undecaprenyl phosphate-4-amino-4-deoxy-L-arabinose  (cytosol)

31. Transport (cytoplasm to periplasm)
   Undecaprenyl phosphate-4-amino-4-deoxy-L-arabinose [cytosol] => Undecaprenyl phosphate-4-amino-4-deoxy-L-arabinose [periplasm]

32. UDP-N-2,N-3-di-(3-hydroxyacyl)glucosediamine pyrophosphatase
   H2O + UDP-2,3-bis(3-hydroxytetradecanoyl)glucosediamine => 2 H+ + UMP + 2,3-Bis(3-hydroxytetradecanoyl)-beta-D-glucosediamine 1-phosphate  (cytosol)
   Genes: WP_089892065.1

33. UDP-3-O-acetylglucosamine deacetylase, EC 3.5.1.108
   H2O + UDP-3-O-(3-hydroxytetradecanoyl)-N-acetylglucosamine => Acetate + UDP-3-O-(3-hydroxytetradecanoyl)-D-glucosamine  (cytosol)
   Genes: WP_089889061.1

34. UDP-3-O-(3-hydroxymyristoyl)glucosamine acyltransferase, EC 2.3.1.191
   (R)-3-Hydroxytetradecanoyl-[acyl-carrier protein] + UDP-3-O-(3-hydroxytetradecanoyl)-D-glucosamine => Acyl carrier protein + H+ + UDP-2,3-bis(3-hydroxytetradecanoyl)glucosamine  (cytosol)
   Genes: WP_089889059.1 or WP_089890648.1

35. Lipid A disaccaride synthase, EC 2.4.1.182
   2,3-Bis(3-hydroxytetradecanoyl)-beta-D-glucosaminyl 1-phosphate + UDP-2,3-bis(3-hydroxytetradecanoyl)glucosamine => H+ + Lipid A Disaccharide + UDP  (cytosol)
   Genes: WP_089892800.1

36. Tetraacyldisaccharide 4'kinase, EC 2.7.1.130
   ATP + Lipid A Disaccharide => ADP + H+ + 2,3,2'3'-Tetrakis(beta-hydroxymyristoyl)-D-glucosaminyl-1,6-beta-D-glucosamine 1,4'-bisphosphate  (cytosol)
   Genes: WP_089897125.1

37. UDP-sugar hydrolase, EC 3.6.1.54
   H2O + UDP-2,3-bis(3-hydroxytetradecanoyl)glucosamine => 2 H+ + 2,3-Bis(3-hydroxytetradecanoyl)-beta-D-glucosaminyl 1-phosphate + UMP  (cytosol)
   Genes: WP_089892065.1

38. Endotoxin Synthesis (myristoyl transferase), EC 2.3.1.243
   KDO(2)-lipid IV(A) with laurate + Myristoyl-ACP (n-C14:0ACP) => Acyl carrier protein + KDO(2)-lipid (A)  (cytosol)

39. Lipid A transport via ABC system (periplasm)
   ATP [cytosol] + H2O [cytosol] + KDO(2)-lipid (A) [cytosol] => ADP [cytosol] + H+ [cytosol] + Phosphate [cytosol] + KDO(2)-lipid (A) [periplasm]
   Genes: WP_089891681.1 or WP_089897316.1

40. Phosphoethanolamine transferase (c-C16:1)
   KDO(2)-lipid (A) + Phosphatidylethanolamine (dihexadec-9enoyl, n-C16:1) => 1,2-Diacyl-sn-glycerol (dihexadec-9-enoyl, n-C16:1) + Phosphoethanolamine KDO(2)-lipid (A)  (periplasm)
   Genes: WP_089898764.1

41. Phosphoethanolamine lipid A transport via ABC system (periplasm to extracellular)
   ATP [cytosol] + H2O [cytosol] + Phosphoethanolamine KDO(2)-lipid (A) [periplasm] => ADP [cytosol] + H+ [cytosol] + Phosphate [cytosol] + Phosphoethanolamine KDO(2)-lipid (A) [extracellular space]

42. Phosphoethanolamine transferase (c-C16:1)
   KDO(2)-lipid (A) + Phosphatidylethanolamine (dioctadec-11-enoyl, n-C18:1) => 1,2-Diacyl-sn-glycerol (dioctadec-11-enoyl, n-C18:1) + Phosphoethanolamine KDO(2)-lipid (A)  (periplasm)
   Genes: WP_089898764.1

43. Sedoheptulose 7-phosphate isomerase, EC 5.3.1.28
   Sedoheptulose 7-phosphate => D-Glycero-D-manno-heptose 7-phosphate  (cytosol)
   Genes: WP_089896045.1

44. D-glycero-D-manno-heptose 7-phosphate kinase
   ATP + D-Glycero-D-manno-heptose 7-phosphate => ADP + D-Glycero-D-manno-heptose 1,7-bisphosphate + H+  (cytosol)

45. D-glycero-D-manno-heptose 1,7-bisphosphate phosphatase
   D-Glycero-D-manno-heptose 1,7-bisphosphate + H2O => D-Glycero-D-manno-heptose 1-phosphate + Phosphate  (cytosol)
   Genes: WP_089896043.1

46. D-glycero-D-manno-hepose 1-phosphate adenyltransferase, EC 2.7.7.70
   ATP + D-Glycero-D-manno-heptose 1-phosphate + H+ => ADP-D-glycero-D-manno-heptose + Diphosphate  (cytosol)

47. ADP-D-glycero-D-manno-heptose epimerase, EC 5.1.3.20
   ADP-D-glycero-D-manno-heptose => ADP-L-glycero-D-manno-heptose  (cytosol)
   Genes: WP_089894171.1

48. UDP-N-acetylglucosamine 3-dehydrogenase, NAD-dependent
   NAD+ + UDP-N-acetyl-D-glucosamine <=> H+ + NADH + UDP-2-acetamido-2-deoxy-alpha-D-ribo-hexopyranos-3-ulose  (cytosol)
   Genes: WP_089903426.1

49. UDP-2-acetamido-2-deoxy-alpha-D-ribo-hexopyranos-3-ulose 3-aminotransferase
   L-Glutamate + UDP-2-acetamido-2-deoxy-alpha-D-ribo-hexopyranos-3-ulose <=> 2-Oxoglutarate + UDP-2-N-acetylglucose-2,3-diamine  (cytosol)
   Genes: WP_089903469.1

50. UDP-4''-ketopentose:UDP-4-amino-4-deoxy-L-arabinose aminotransferase, EC 2.6.1.87
   L-Glutamate + UDP-4-keto-pyranose <=> 2-Oxoglutarate + Uridine 5''-diphospho-{beta}-4-deoxy-4-amino-L-arabinose  (cytosol)
   Genes: WP_089889626.1 or WP_089890367.1 or WP_089898914.1

51. UDP-L-Ara4N formyltransferase, EC 2.1.2.13
   10-Formyltetrahydrofolate + Uridine 5''-diphospho-{beta}-4-deoxy-4-amino-L-arabinose => H+ + 5,6,7,8-Tetrahydrofolate + Uridine 5''-diphospho-{beta}-4-deoxy-4-formamido-L-arabinose  (cytosol)
   Genes: WP_089889609.1

52. UDP-glucuronate C-4'' decarboxylase, EC 1.1.1.305
   NAD+ + UDP-D-glucuronate => CO2 + NADH + UDP-4-keto-pyranose  (cytosol)
   Genes: WP_089889609.1

Genes: WP_089894171.1, WP_089889924.1, WP_089891681.1, WP_089896043.1, WP_089902895.1, WP_089890364.1, WP_089896854.1, WP_089894168.1, WP_089888986.1, WP_089897316.1, WP_089892800.1, WP_089903466.1, WP_089898764.1, WP_089896045.1, WP_089897125.1, WP_089889059.1, WP_089890648.1, WP_089903426.1, WP_089903469.1, WP_079473565.1, WP_012788038.1, WP_089889609.1, WP_089889626.1, WP_089890367.1, WP_089898914.1, WP_089889061.1, WP_089896049.1, WP_089892065.1